Cobalamin transport and metabolism - Desulfuromonas sp. DDH964
KEGG pathway deu04980
Organism: Desulfuromonas sp. DDH964 (Prokaryotes > Bacteria > Thermodesulfobacteriota > Desulfuromonas)
The steps and any description are KEGG's general ones. This genome's genes are matched to them by orthology.
Class: Organismal Systems > Digestive system

## Interactions and regulation (reference wiring, genes placed by orthology)
* DBW_3653 [MMAB] activates Cob(II)alamin by binding.
* Cobamide coenzyme activates DBW_3610 [MUT].
* Cobamide coenzyme binds DBW_3609 [MMAA].
* DBW_3609 [MMAA] binds DBW_3610 [MUT].

## Genes
* DBW_2529: 5-methyltetrahydrofolate--homocysteine S-methyltransferase, cobalamin-dependent [K00548; EC 2.1.1.13]
* DBW_2530: 5-methyltetrahydrofolate--homocysteine S-methyltransferase, cobalamin-dependent [K00548; EC 2.1.1.13]
* DBW_3057: 5-methyltetrahydrofolate--homocysteine S-methyltransferase, cobalamin-dependent [K00548; EC 2.1.1.13]
* DBW_3653: Cob(I)yrinic acid a,c-diamide adenosyltransferase [K00798; EC 2.5.1.17]
* DBW_3610: (R)-methylmalonyl-CoA mutase, isobutyryl-CoA mutase-like catalytic subunit [K01847; EC 5.4.99.2]
* DBW_3609: GTPase [K07588; EC 3.6.5.-]
